Terpenoid backbone biosynthesis in Novosphingobium sp. PP1Y
Subsystem of Path2Models BMID000000140260, a genome-scale metabolic model of Novosphingobium sp. PP1Y. It holds 18 reactions and 26 genes.
The model assigns no subsystems; reactions are grouped by the KEGG pathway of their KEGG reaction, so a group may be only a fragment of its pathway. Arrows are two-way because the pipeline did not curate directions.

- CoA + acetoacetyl-CoA(4-) <-> 2 acetyl-CoA(4-) in the intracellular. Acetyl-CoA:acetyl-CoA C-acetyltransferase (EC 2.3.1.16, 2.3.1.9), encoded by PP1Y_AT12778 or PP1Y_AT27433 or PP1Y_AT29734 or PP1Y_AT31387 or PP1Y_AT31984 or PP1Y_Mpl2944 or PP1Y_Mpl2994. KEGG R00238.
- H(+) + pyruvate + D-glyceraldehyde 3-phosphate <-> CO(2) + 1-deoxy-D-xylulose 5-phosphate(2-) in the intracellular. 1-Deoxy-D-xylulose-5-phosphate pyruvate-lyase (carboxylating) (EC 2.2.1.7), encoded by PP1Y_AT2120 or MetaCyc_GJD2_210_MONOMER. KEGG R05636.
- H(+) + NADPH + 1-deoxy-D-xylulose 5-phosphate(2-) <-> 2-C-methyl-D-erythritol 4-phosphate(2-) + NADP(+) in the intracellular. 1-Deoxy-D-xylulose-5-phosphate isomeroreductase (EC 1.1.1.267), encoded by PP1Y_AT14154 or MetaCyc_GJD2_1358_MONOMER. KEGG R05688.
- H(+) + diphosphate(3-) + 4-CDP-2-C-methyl-D-erythritol(2-) <-> H(+) + 2-C-methyl-D-erythritol 4-phosphate(2-) + CTP(3-) in the intracellular. CTP: 2-C-Methyl-D-erythritol 4-phosphate cytidylyltransferase (EC 2.7.7.60), encoded by PP1Y_AT26132 or MetaCyc_GJD2_2470_MONOMER. KEGG R05633.
- Dimethylallyl diphosphate + H2O + NADP(+) <-> H(+) + NADPH + 1-hydroxy-2-methyl-2-(E)-butenyl 4-diphosphate in the intracellular. dimethyallyl diphosphate:NADP+ oxidoreductase (EC 1.17.1.2), encoded by PP1Y_AT19256 or MetaCyc_GJD2_1856_MONOMER. KEGG R07219.
- H(+) + 2-C-methyl-D-erythritol 2,4-cyclic diphosphate(2-) + 2 reduced ferredoxin <-> 2 oxidized ferredoxin + H2O + 1-hydroxy-2-methyl-2-(E)-butenyl 4-diphosphate in the intracellular. (E)-4-hydroxy-3-methylbut-2-en-1-yl-diphosphate:oxidized ferredoxin oxidoreductase (hydrating) (EC 1.17.7.1), encoded by PP1Y_AT3902 or MetaCyc_GJD2_377_MONOMER. KEGG R08689.
- Dimethylallyl diphosphate + H2O + NAD(+) <-> H(+) + NADH(2-) + 1-hydroxy-2-methyl-2-(E)-butenyl 4-diphosphate in the intracellular. R08210 (EC 1.17.1.2), encoded by PP1Y_AT19256. KEGG R08210.
- H2O + NADP(+) + Isopentenyl diphosphate <-> H(+) + NADPH + 1-hydroxy-2-methyl-2-(E)-butenyl 4-diphosphate in the intracellular. isopentenyl-diphosphate:NAD(P)+ oxidoreductase (EC 1.17.1.2), encoded by PP1Y_AT19256 or MetaCyc_GJD2_1856_MONOMER. KEGG R05884.
- H2O + NAD(+) + Isopentenyl diphosphate <-> H(+) + NADH(2-) + 1-hydroxy-2-methyl-2-(E)-butenyl 4-diphosphate in the intracellular. isopentenyl-diphosphate:NAD+ oxidoreductase (EC 1.17.1.2), encoded by PP1Y_AT19256. KEGG R08209.
- H(+) + (2E,6E)-farnesal + NADPH <-> (2E,6E)-farnesol + NADP(+) in the intracellular. 2-trans,6-trans-farnesol:NADP+ 1-oxidoreductase (EC 1.1.1.216), no gene assigned. KEGG R03264.
- H(+) + 4-CDP-2-C-methyl-D-erythritol 2-phosphate + ADP <-> 4-CDP-2-C-methyl-D-erythritol(2-) + ATP in the intracellular. ATP:4-(Cytidine 5'-diphospho)-2-C-methyl-D-erythritol 2-phosphotransferase (EC 2.7.1.148), encoded by PP1Y_AT30082 or MetaCyc_GJD2_2850_MONOMER. KEGG R05634.
- 4-CDP-2-C-methyl-D-erythritol 2-phosphate <-> 2-C-methyl-D-erythritol 2,4-cyclic diphosphate(2-) + CMP in the intracellular. 2-Phospho-4-(cytidine 5'-diphospho)-2-C-methyl-D-erythritol CMP-lyase (cyclizing) (EC 4.6.1.12), encoded by PP1Y_AT26132 or MetaCyc_GJD2_2470_MONOMER. KEGG R05637.
- H2O + S-Farnesyl protein <-> a peptide + Protein C-terminal S-farnesyl-L-cysteine in the intracellular. CAAX protease (EC 3.4.22.-, 3.4.24.84), encoded by PP1Y_AT1241. KEGG R09845.
- Dimethylallyl diphosphate <-> Isopentenyl diphosphate in the intracellular. Isopentenyl-diphosphate delta3-delta2-isomerase (EC 5.3.3.2), no gene assigned. KEGG R01123.
- Dimethylallyl diphosphate + Isopentenyl diphosphate <-> Geranyl diphosphate + diphosphate(3-) in the intracellular. GPPSYN-RXN (EC 2.5.1.1, 2.5.1.10, 2.5.1.29), encoded by PP1Y_AT24739. KEGG R01658.
- Geranyl diphosphate + Isopentenyl diphosphate <-> diphosphate(3-) + Farnesyl diphosphate in the intracellular. Geranyl-diphosphate:isopentenyl-diphosphate geranyltrans-transferase (EC 2.5.1.1, 2.5.1.10, 2.5.1.29), encoded by PP1Y_AT24739 or MetaCyc_GJD2_2335_MONOMER. KEGG R02003.
- Farnesyl diphosphate + 8 Isopentenyl diphosphate <-> 8 diphosphate(3-) + Undecaprenyl diphosphate in the intracellular. (2E,6E)-farnesyl-diphosphate:isopentenyl-diphosphate cistransferase (adding 8 isopentenyl units) (EC 2.5.1.31), encoded by PP1Y_AT14140 or MetaCyc_GJD2_1356_MONOMER. KEGG R06447.
- Farnesyl diphosphate + 5 Isopentenyl diphosphate <-> 5 diphosphate(3-) + all-trans-Octaprenyl diphosphate in the intracellular. (2E,6E)-farnesyl-diphosphate:isopentenyl-diphosphate farnesyltranstransferase (adding 5 isopentenyl units) (EC 2.5.1.90), encoded by PP1Y_AT21007 or MetaCyc_GJD2_2032_MONOMER. KEGG R09248.

Genes: PP1Y_AT12778, PP1Y_AT27433, PP1Y_AT29734, PP1Y_AT31387, PP1Y_AT31984, PP1Y_Mpl2944, PP1Y_Mpl2994, PP1Y_AT2120, MetaCyc_GJD2_210_MONOMER, PP1Y_AT14154, MetaCyc_GJD2_1358_MONOMER, PP1Y_AT26132, MetaCyc_GJD2_2470_MONOMER, PP1Y_AT30082, MetaCyc_GJD2_2850_MONOMER, PP1Y_AT3902, MetaCyc_GJD2_377_MONOMER, PP1Y_AT19256, MetaCyc_GJD2_1856_MONOMER, PP1Y_AT24739, MetaCyc_GJD2_2335_MONOMER, PP1Y_AT14140, MetaCyc_GJD2_1356_MONOMER, PP1Y_AT21007, MetaCyc_GJD2_2032_MONOMER, PP1Y_AT1241